Sphingolipid metabolism in Sphingomonas hominis
Subsystem of 2741495.3 (emmamglass/ProbioticsAndWomensHealth), a genome-scale metabolic model of Sphingomonas hominis. It holds 3 reactions and 3 genes.
The model file names no subsystems; reactions are grouped by the subsystem or pathway that their identifiers have in BiGG, VMH, KEGG or MetaCyc, so a group may be only a fragment of its pathway.
Gene identifiers with a prefix, such as stax:MC45_12665, appear to be sequence matches in KEGG and can belong to other species.

1. Digalactosylceramide galactohydrolase (rxn33707_c), EC 3.2.1.22
   Digalactosylceramide + H2O <-> beta D-Galactose + Cerebroside  (cytosol)
   Genes: stax:MC45_12665

2. Sphinganine Nadp 3 Oxidoreductase (rxn31436_c), EC 1.1.1.102
   Sphinganine + NADP <-> 3-Dehydrosphinganine + NADPH + H+  (cytosol)
   Genes: cpra:CPter91_2724

3. R06099 (rxn15402_c), EC 3.2.1.23
   LacCer + H2O <-> Glucocerebroside + alpha-D-Galactose  (cytosol)
   Genes: lrs:PX52LOC_03356